Pathway: Cutin, suberine and wax biosynthesis - Olea europaea var. sylvestris (wild olive)
KEGG pathway oeu00073
Organism: Olea europaea var. sylvestris (wild olive) (Eukaryotes > Plants > Eudicots > Olive family)
Projected from a reference pathway through KEGG orthologs, so not all of it need apply to this organism.
Class: Metabolism > Lipid metabolism

Reactions
  Long-chain aldehyde => Alkane. Long-chain aldehyde <=> Alkane + CO (R09466, EC 4.1.99.5). Catalysed by aldehyde decarbonylase: 111410890, 111373242, 111373243, 111377333, 111411605, 111376458.
  Hexadecanoic acid => 16-Hydroxypalmitate. Hexadecanoic acid + [Reduced NADPH---hemoprotein reductase] + Oxygen <=> 16-Hydroxypalmitate + [Oxidized NADPH---hemoprotein reductase] + H2O (R09451, EC 1.14.14.80, 1.14.-.-). Catalysed by fatty acid omega-hydroxylase: 111410339, 111385507; long-chain fatty acid omega-monooxygenase: 111381728, 111403329, 111403331.
  Feruloyl-CoA + 16-Hydroxypalmitate => 16-Feruloyloxypalmitate. Feruloyl-CoA + 16-Hydroxypalmitate <=> CoA + 16-Feruloyloxypalmitate (R09106, EC 2.3.1.188). Catalysed by omega-hydroxypalmitate O-feruloyl transferase: 111407665, 111380609, 111380610, 111372762, 111403431, 111406935, 111384509, 111390083.
  16-Hydroxypalmitate <=> 16-Oxopalmitate (R09448, EC 1.1.-.-). Catalysed by fatty acid omega-hydroxy dehydrogenase: 111400421, 111401557, 111367692, 111405102, 111369570.
  16-Hydroxypalmitate => 10,16-Dihydroxyhexadecanoic acid. 16-Hydroxypalmitate + NADPH + Oxygen + H+ <=> 10,16-Dihydroxyhexadecanoic acid + NADP+ + H2O (R09460, EC 1.14.-.-). Catalysed by cytochrome P450 family 77 subfamily A: 111378346, 111395995.
  (9Z)-Octadecenoic acid => 18-Hydroxyoleate. (9Z)-Octadecenoic acid + [Reduced NADPH---hemoprotein reductase] + Oxygen <=> 18-Hydroxyoleate + [Oxidized NADPH---hemoprotein reductase] + H2O (R09452, EC 1.14.14.80). Catalysed by long-chain fatty acid omega-monooxygenase: 111389639, 111369696; long-chain fatty acid omega-monooxygenase: 111381728, 111403329, 111403331.
  18-Hydroxyoleate <=> 18-Oxooleate (R09455, EC 1.1.-.-). Catalysed by fatty acid omega-hydroxy dehydrogenase: 111400421, 111401557, 111367692, 111405102, 111369570.
  18-Hydroxyoleate => 9,10-Epoxy-18-hydroxystearate. 18-Hydroxyoleate + Lipid hydroperoxide <=> 9,10-Epoxy-18-hydroxystearate + Alcohol (R09463, EC 1.11.2.3). Catalysed by peroxygenase: 111401568, 111374605, 111399100.
  Docosanoic acid => 22-Hydroxydocosanoate. Docosanoic acid + NADPH + Oxygen + H+ <=> 22-Hydroxydocosanoate + NADP+ + H2O (R09454, EC 1.14.-.-). Catalysed by fatty acid omega-hydroxylase: 111376535, 111403013.
  22-Hydroxydocosanoate <=> 22-Oxodocosanoate (R09456, EC 1.1.-.-). Catalysed by fatty acid omega-hydroxy dehydrogenase: 111400421, 111401557, 111367692, 111405102, 111369570.
  (9Z)-Octadecenoic acid => 9,10-Epoxystearate. (9Z)-Octadecenoic acid + Lipid hydroperoxide <=> 9,10-Epoxystearate + Alcohol (R09462, EC 1.11.2.3). Catalysed by peroxygenase: 111401568, 111374605, 111399100.
  9,10-Epoxystearate => 9,10-Epoxy-18-hydroxystearate. 9,10-Epoxystearate + NADPH + Oxygen + H+ <=> 9,10-Epoxy-18-hydroxystearate + NADP+ + H2O (R09453, EC 1.14.-.-). Catalysed by fatty acid omega-hydroxylase: 111392039, 111383462.
  Long-chain acyl-CoA <=> Wax ester (R09474, EC 2.3.1.20). Catalysed by diacylglycerol/phytol O-acyltransferase: 111398546, 111397530, 111402873.
  Long-chain acyl-CoA => Long-chain alcohol. Long-chain acyl-CoA + 2 NADPH + 2 H+ <=> Long-chain alcohol + 2 NADP+ + CoA (R10104, EC 1.2.1.84). Catalysed by alcohol-forming fatty acyl-CoA reductase: 111412115, 111412180, 111412183, 111391318, 111391341, 111376101, 111376103, 111376104, 111369504, 111391113.
